Other glycan degradation - Pseudarthrobacter psychrotolerans
KEGG pathway psey00511
Organism: Pseudarthrobacter psychrotolerans (Prokaryotes > Bacteria > Actinomycetota > Pseudarthrobacter)
The steps and any description are KEGG's general ones. This genome's genes are matched to them by orthology.
Class: Metabolism > Glycan biosynthesis and metabolism

Genes
* GU243_11820: beta-galactosidase [K01190; EC 3.2.1.23]
* GU243_13455: family 20 glycosylhydrolase [K12373; EC 3.2.1.52]
* GU243_20405: alpha-mannosidase [K01191; EC 3.2.1.24]
